FAD biosynthesis in Paenilisteria weihenstephanensis

Class: Cofactor biosynthesis. Proteins placed by automatic annotation (unreviewed entries).

Sub-pathway: FAD from FMN
Step 1 of 1: FAD synthase (EC 2.7.7.2). Genes: UE46_05705 (A0A1S7FT98)
  FMN + ATP + H(+) = FAD + diphosphate [RHEA:17237]
Step 1 of 1: FAD synthase (EC 2.7.7.2); riboflavin kinase (EC 2.7.1.26). Genes: UE46_08725 (A0A1S7FUS1)
  FMN + ATP + H(+) = FAD + diphosphate [RHEA:17237]
  riboflavin + ATP = FMN + ADP + H(+) [RHEA:14357]
